ecModel_batch_curated (Yeast-Species-GEMs, ec_Lachancea_fermentati_GEM): Reactions with no subsystem (part 7 of 19)
Organism: Lachancea fermentati
3516 reactions and 670 genes.

reaction | equation | compartment | EC | gene rule | PMID
r_4142: cardiolipin (1-18:1, 2-18:1, 3-18:0, 4-16:1) [mitochondrial membrane] SLIME rxn | cardiolipin (1-18:1, 2-18:1, 3-18:0, 4-16:1) [mitochondrial membrane] → 1.434 cardiolipin backbone [mitochondrial membrane] + 0.254413 C16:1 chain [cytoplasm] + 0.284483 C18:0 chain [cytoplasm] + 0.564934 C18:1 chain [cytoplasm] | several | - | - | -
r_4143: cardiolipin (1-18:1, 2-18:1, 3-18:1, 4-16:1) [mitochondrial membrane] SLIME rxn | cardiolipin (1-18:1, 2-18:1, 3-18:1, 4-16:1) [mitochondrial membrane] → 1.42997 cardiolipin backbone [mitochondrial membrane] + 0.254413 C16:1 chain [cytoplasm] + 0.8474 C18:1 chain [cytoplasm] | several | - | - | -
r_4144: cardiolipin (1-18:1, 2-18:1, 3-16:0, 4-18:1) [mitochondrial membrane] SLIME rxn | cardiolipin (1-18:1, 2-18:1, 3-16:0, 4-18:1) [mitochondrial membrane] → 1.434 cardiolipin backbone [mitochondrial membrane] + 0.256429 C16:0 chain [cytoplasm] + 0.8474 C18:1 chain [cytoplasm] | several | - | - | -
r_4145: cardiolipin (1-18:1, 2-18:1, 3-16:1, 4-18:1) [mitochondrial membrane] SLIME rxn | cardiolipin (1-18:1, 2-18:1, 3-16:1, 4-18:1) [mitochondrial membrane] → 1.42997 cardiolipin backbone [mitochondrial membrane] + 0.254413 C16:1 chain [cytoplasm] + 0.8474 C18:1 chain [cytoplasm] | several | - | - | -
r_4146: cardiolipin (1-16:0, 2-16:1, 3-18:1, 4-18:1) [mitochondrial membrane] SLIME rxn | cardiolipin (1-16:0, 2-16:1, 3-18:1, 4-18:1) [mitochondrial membrane] → 1.40393 cardiolipin backbone [mitochondrial membrane] + 0.256429 C16:0 chain [cytoplasm] + 0.254413 C16:1 chain [cytoplasm] + 0.564934 C18:1 chain [cytoplasm] | several | - | - | -
r_4147: cardiolipin (1-16:1, 2-16:1, 3-18:1, 4-18:1) [mitochondrial membrane] SLIME rxn | cardiolipin (1-16:1, 2-16:1, 3-18:1, 4-18:1) [mitochondrial membrane] → 1.40191 cardiolipin backbone [mitochondrial membrane] + 0.508826 C16:1 chain [cytoplasm] + 0.564934 C18:1 chain [cytoplasm] | several | - | - | -
r_4148: cardiolipin (1-18:0, 2-16:1, 3-18:1, 4-18:1) [mitochondrial membrane] SLIME rxn | cardiolipin (1-18:0, 2-16:1, 3-18:1, 4-18:1) [mitochondrial membrane] → 1.43198 cardiolipin backbone [mitochondrial membrane] + 0.254413 C16:1 chain [cytoplasm] + 0.284483 C18:0 chain [cytoplasm] + 0.564934 C18:1 chain [cytoplasm] | several | - | - | -
r_4149: cardiolipin (1-18:1, 2-16:1, 3-18:1, 4-18:1) [mitochondrial membrane] SLIME rxn | cardiolipin (1-18:1, 2-16:1, 3-18:1, 4-18:1) [mitochondrial membrane] → 1.42997 cardiolipin backbone [mitochondrial membrane] + 0.254413 C16:1 chain [cytoplasm] + 0.8474 C18:1 chain [cytoplasm] | several | - | - | -
r_4150: cardiolipin (1-16:0, 2-18:1, 3-18:1, 4-18:1) [mitochondrial membrane] SLIME rxn | cardiolipin (1-16:0, 2-18:1, 3-18:1, 4-18:1) [mitochondrial membrane] → 1.43198 cardiolipin backbone [mitochondrial membrane] + 0.256429 C16:0 chain [cytoplasm] + 0.8474 C18:1 chain [cytoplasm] | several | - | - | -
r_4151: cardiolipin (1-16:1, 2-18:1, 3-18:1, 4-18:1) [mitochondrial membrane] SLIME rxn | cardiolipin (1-16:1, 2-18:1, 3-18:1, 4-18:1) [mitochondrial membrane] → 1.42997 cardiolipin backbone [mitochondrial membrane] + 0.254413 C16:1 chain [cytoplasm] + 0.8474 C18:1 chain [cytoplasm] | several | - | - | -
r_4172: P-type cation-transporting ATPase (EC 3.6.3.3) (Cadmium resistance protein 2) (Cadmium-translocating P-type ATPase) (Cd(2+)-exporting ATPase) | ATP [cytoplasm] + H2O [cytoplasm] + cadmium(2+) [cytoplasm] → ADP [cytoplasm] + H+ [cytoplasm] + phosphate [cytoplasm] + cadmium(2+) [extracellular] | several | 3.6.3.3 | A0A1G4M8R5_LACFM | -
r_4205: 5-oxo-L-proline amidohydrolase (ATP-hydrolysing) | ATP + 2 H2O + 5-oxo-L-proline → ADP + H+ + L-glutamate + phosphate | cytoplasm | 3.5.2.9 | A0A1G4M8T8_LACFM or Lachancea_fermentati@Seq_2545 or A0A1G4MGN9_LACFM or A0A1G4MIZ4_LACFM | -
r_4222: ATP:alpha-D-galactose 1-phosphotransferase | ATP + alpha-D-Galactose → ADP + alpha-D-galactose 1-phosphate + H+ | cytoplasm | - | A0A1G4ML08_LACFM or A0A1G4MKZ1_LACFM | -
r_4224: Sodium transport ATPase 5 (EC 3.6.3.7) | ATP [cytoplasm] + H2O [cytoplasm] + sodium [cytoplasm] → ADP [cytoplasm] + H+ [cytoplasm] + phosphate [cytoplasm] + sodium [extracellular] | several | 3.6.3.7 | A0A1G4MJN9_LACFM | -
r_4245: 2-O-(6-phospho-alpha-D-mannosyl)-D-glycerate 6-phosphomannohydrolase | H2O + 2-O-(6-phospho-alpha-D-mannosyl)-D-glycerate → D-mannose 6-phosphate + D-Glycerate | vacuole | 3.2.1.24 | A0A1G4MDW3_LACFM | -
r_4620_REV: D-mannose 6-phosphate transport (reversible) | D-mannose 6-phosphate [vacuole] → D-mannose 6-phosphate [cytoplasm] | several | - | - | -
r_4620: D-mannose 6-phosphate transport | D-mannose 6-phosphate [cytoplasm] → D-mannose 6-phosphate [vacuole] | several | - | - | -
r_4456_REV: Mannose 6-phosphate transport via diffusion (extracellular to periplasm) (reversible) | D-mannose 6-phosphate [cytoplasm] → D-mannose 6-phosphate [extracellular] | several | - | - | -
r_4456: Mannose 6-phosphate transport via diffusion (extracellular to periplasm) | D-mannose 6-phosphate [extracellular] → D-mannose 6-phosphate [cytoplasm] | several | - | - | -
r_4246: Alpha-mannosidase (EC 3.2.1.24) (Alpha-D-mannoside mannohydrolase) | H2O + alpha-D-mannoside → alpha-D-mannopyranose + non glycosylated sugar acceptor | vacuole | 3.2.1.24 | A0A1G4MDW3_LACFM | -
r_4256: Putative lipoate-protein ligase A (EC 6.3.1.20) (Altered inheritance rate of mitochondria protein 22) | ATP + H+ + (R)-Lipoate → diphosphate + Lipoyl-AMP | cytoplasm | 6.3.1.20 | A0A1G4MFC3_LACFM | -
r_4258: [lipoyl-carrier protein]-L-lysine:lipoate ligase (AMP-forming) | ATP + (R)-Lipoate + Apoprotein → AMP + diphosphate + Protein N6-(lipoyl)lysine | cytoplasm | 6.3.1.20 | A0A1G4MFC3_LACFM | -
r_4278: diphthine:ammonia ligase (AMP-forming) | ammonium + ATP + Peptide diphthine → AMP + diphosphate + H+ + Peptide diphthamide | cytoplasm | 6.3.1.14 | A0A1G4MJV9_LACFM | -
r_4309: Putative esterase YMR210W (EC 3.1.1.-) | H2O + 1-oleoyl-sn-glycerol → glycerol + H+ + oleate | cytoplasm | 3.1.1.- | A0A1G4MHY9_LACFM | -
r_1172: glycerol transport via channel | glycerol [cytoplasm] → glycerol [extracellular] | several | - | A0A1G4M666_LACFM or A0A1G4MB78_LACFM | -
r_1171: glycerol transport | glycerol [extracellular] + H+ [extracellular] → glycerol [cytoplasm] + H+ [cytoplasm] | several | - | A0A1G4MJH5_LACFM or A0A1G4M9Q2_LACFM | -
r_3597_REV: glycerol transport, lipid particle-cytoplasm (reversible) | glycerol [cytoplasm] → glycerol [lipid particle] | several | - | - | -
r_3597: glycerol transport, lipid particle-cytoplasm | glycerol [lipid particle] → glycerol [cytoplasm] | several | - | - | -
r_3978: oleate [cytoplasm] SLIME rxn | oleate → 0.281459 fatty acid backbone + 0.282467 C18:1 chain | cytoplasm | - | - | -
r_4063: lipid backbone pseudoreaction | 0.0069103 1-phosphatidyl-1D-myo-inositol backbone + 0.0265829 ergosterol + 0.0068058 ergosterol ester backbone + 0.0014801 fatty acid backbone + 0.0059508 phosphatidyl-L-serine backbone + 0.025783 phosphatidylcholine backbone + 0.0069293 phosphatidylethanolamine backbone + 0.0068571 triglyceride backbone → lipid backbone | cytoplasm | - | - | -
r_2231: octadecenoate (n-C18:1) transport, cytoplasm-peroxisome | oleate [cytoplasm] → oleate [peroxisome] | several | - | A0A1G4MD99_LACFM and A0A1G4MHJ7_LACFM | -
r_2231_REV: octadecenoate (n-C18:1) transport, cytoplasm-peroxisome (reversible) | oleate [peroxisome] → oleate [cytoplasm] | several | - | A0A1G4MD99_LACFM and A0A1G4MHJ7_LACFM | -
r_3513: oleate transport, cytoplasm-ER membrane | oleate [cytoplasm] → oleate [endoplasmic reticulum membrane] | several | - | - | -
r_3513_REV: oleate transport, cytoplasm-ER membrane (reversible) | oleate [endoplasmic reticulum membrane] → oleate [cytoplasm] | several | - | - | -
r_3574: octadecenoate (n-C18:1) transport, cytoplasm-lipid particle | oleate [cytoplasm] → oleate [lipid particle] | several | - | - | -
r_3574_REV: octadecenoate (n-C18:1) transport, cytoplasm-lipid particle (reversible) | oleate [lipid particle] → oleate [cytoplasm] | several | - | - | -
r_4613: oleate transport | oleate [cytoplasm] → oleate [mitochondrion] | several | - | - | -
r_4613_REV: oleate transport (reversible) | oleate [mitochondrion] → oleate [cytoplasm] | several | - | - | -
r_2192_REV: octadecenoate (n-C18:1) transport (reversible) | oleate [cytoplasm] → oleate [extracellular] | several | - | - | -
r_2192: octadecenoate (n-C18:1) transport | oleate [extracellular] → oleate [cytoplasm] | several | - | - | -
r_3611_REV: oleate transport, cell envelope-cytoplasm (reversible) | oleate [cytoplasm] → oleate [cell envelope] | several | - | - | -
r_3611: oleate transport, cell envelope-cytoplasm | oleate [cell envelope] → oleate [cytoplasm] | several | - | - | -
r_4325: Iron sulfur cluster assembly protein 2, mitochondrial (Iron sulfur cluster scaffold protein 2) | S-sulfanyl-[L-cysteine desulfurase] + [disordered-form [Fe-S] cluster scaffold protein] → S-sulfanyl-[cysteine desulfurase]-[disordered-form scaffold protein] complex | mitochondrion | - | A0A1G4MHJ1_LACFM | -
r_4400: Maltodextrin glucosidase (maltotriose) | H2O + alpha-maltotriose → D-glucose + maltose | extracellular | 3.2.1.20 | - | -
r_1227: maltose transport | H+ [extracellular] + maltose [extracellular] → H+ [cytoplasm] + maltose [cytoplasm] | several | - | A0A1G4M9Y0_LACFM or A0A1G4MGH3_LACFM | -
r_4460: Pyrophosphate transport in via proton symport | 2 H+ [extracellular] + diphosphate [extracellular] → diphosphate [cytoplasm] + 2 H+ [cytoplasm] | several | - | - | -
r_4463: AMP transport in/out via proton symport | H+ [extracellular] + AMP [extracellular] → AMP [cytoplasm] + H+ [cytoplasm] | several | - | - | -
r_4466: CMP transport in/out via proton symport | H+ [extracellular] + CMP [extracellular] → CMP [cytoplasm] + H+ [cytoplasm] | several | - | - | -
r_4577: Dihydroxy-acid dehydratase, mitochondrial | 3-methyl-2-oxobutanoate → 3-hydroxy-3-methyl-2-oxobutanoate | cytoplasm | - | - | -
r_4578: Ketol-acid reductoisomerase, mitochondrial | NADPH + 2-acetyllactic acid → H+ + NADP(+) + 3-hydroxy-3-methyl-2-oxobutanoate | cytoplasm | - | - | -
r_4607: phosphate transport | phosphate [cytoplasm] → phosphate [Golgi] | several | - | - | -
r_4609: UDP transport | UDP [cytoplasm] → UDP [Golgi] | several | - | - | -
r_4610: UDP transport | UDP [cytoplasm] → UDP [nucleus] | several | - | - | -
r_4619: ATP transport | ATP [cytoplasm] + ADP [vacuole] → ADP [cytoplasm] + ATP [vacuole] | several | 2.7.4.6 | - | -
r_4624: ATP transport | ATP [cytoplasm] + ADP [endoplasmic reticulum membrane] → ADP [cytoplasm] + ATP [endoplasmic reticulum membrane] | several | 2.7.4.6 | - | -
r_4664: Agmatine amidinohydrolase | H2O + agmatine → putrescine + urea | cytoplasm | 3.5.3.11 | A0A1G4MCM5_LACFM or A0A1G4MI03_LACFM | -
r_1250: putrescine excretion | putrescine [cytoplasm] → putrescine [extracellular] | several | - | A0A1G4MHC5_LACFM | - Closed in the default model.
r_1251: putrescine transport | H+ [cytoplasm] + putrescine [extracellular] → H+ [extracellular] + putrescine [cytoplasm] | several | - | A0A1G4MD70_LACFM | -
r_1252: putrescine transport | H+ [vacuole] + putrescine [cytoplasm] → H+ [cytoplasm] + putrescine [vacuole] | several | - | A0A1G4MD70_LACFM | -
r_1252_REV: putrescine transport (reversible) | H+ [cytoplasm] + putrescine [vacuole] → H+ [vacuole] + putrescine [cytoplasm] | several | - | A0A1G4MD70_LACFM | -
r_1251_REV: putrescine transport (reversible) | H+ [extracellular] + putrescine [cytoplasm] → H+ [cytoplasm] + putrescine [extracellular] | several | - | A0A1G4MD70_LACFM | -
r_1273_REV: urea transport (reversible) | 2 H+ [cytoplasm] + urea [cytoplasm] → 2 H+ [extracellular] + urea [extracellular] | several | - | A0A1G4MKV2_LACFM | -
r_1273: urea transport | 2 H+ [extracellular] + urea [extracellular] → 2 H+ [cytoplasm] + urea [cytoplasm] | several | - | A0A1G4MKV2_LACFM | -
r_4681: Estrone 3-sulfate sulfohydrolase | H2O + estrone 3-sulfate → H+ + sulphate + estrone | cytoplasm | 3.1.6.1, 3.1.6.2 | A0A1G4MIX1_LACFM | -
r_4731: sarcosine:oxygen oxidoreductase (demethylating) | H2O + oxygen + sarcosine → formaldehyde + hydrogen peroxide + L-glycine | cytoplasm | 1.5.3.1 | A0A1G4MHU0_LACFM or A0A1G4M8L6_LACFM | -
r_4838: "salicylate,DH:oxygen oxidoreductase (1-hydroxylating, decarboxylating)" | 2 H+ + NADH + oxygen + salicylate → CO2 + H2O + NAD + catechol | cytoplasm | 1.14.13.1 | A0A1G4MAE8_LACFM | -
r_4939: 4-Guanidinobutanoate amidinohydrolase | 4-guanidinobutanoic acid + H2O → gamma-aminobutyrate + urea | cytoplasm | 3.5.3.7 | A0A1G4MCM5_LACFM or A0A1G4MI03_LACFM | -
r_4950: MNXR100447 | ATP [cytoplasm] + glutathione [extracellular] + H2O [cytoplasm] → ADP [cytoplasm] + glutathione [cytoplasm] + H+ [cytoplasm] + phosphate [cytoplasm] | several | - | A0A1G4M797_LACFM | -
r_4954: R06758 | oxygen + 3-dimethylallyl-4-hydroxyphenylpyruvate → CO2 + 3-Dimethylallyl-4-hydroxymandelic acid | cytoplasm | - | A0A1G4MC90_LACFM or A0A1G4MI55_LACFM or A0A1G4MEE4_LACFM | -
r_0236: C-3 sterol keto reductase (4-methylzymosterol) | 3-dehydro-4-methylzymosterol + H+ + NADPH → 4alpha-methylzymosterol + NADP(+) | cytoplasm | 1.1.1.270 | A0A1G4MK27_LACFM | -
r_0237: C-3 sterol keto reductase (zymosterol) | H+ + NADPH + zymosterol intermediate 2 → NADP(+) + zymosterol | cytoplasm | 1.1.1.270 | A0A1G4MK27_LACFM | -
r_3553: zymosterol transport, cytoplasm-ER membrane | zymosterol [cytoplasm] → zymosterol [endoplasmic reticulum membrane] | several | - | - | -
r_3720: zymosterol transport, ER membrane-lipid particle | zymosterol [endoplasmic reticulum membrane] → zymosterol [lipid particle] | several | - | - | -
r_3720_REV: zymosterol transport, ER membrane-lipid particle (reversible) | zymosterol [lipid particle] → zymosterol [endoplasmic reticulum membrane] | several | - | - | -
r_3553_REV: zymosterol transport, cytoplasm-ER membrane (reversible) | zymosterol [endoplasmic reticulum membrane] → zymosterol [cytoplasm] | several | - | - | -
r_2107_REV: zymosterol transport (reversible) | zymosterol [cytoplasm] → zymosterol [cell envelope] | several | - | A0A1G4ML85_LACFM or A0A1G4MBT1_LACFM or A0A1G4MHX2_LACFM or A0A1G4MI58_LACFM | -
r_2107: zymosterol transport | zymosterol [cell envelope] → zymosterol [cytoplasm] | several | - | A0A1G4ML85_LACFM or A0A1G4MBT1_LACFM or A0A1G4MHX2_LACFM or A0A1G4MI58_LACFM | -
r_1278_REV: zymosterol transport (reversible) | zymosterol [cell envelope] → zymosterol [extracellular] | several | - | A0A1G4ML85_LACFM or A0A1G4MBT1_LACFM or A0A1G4MHX2_LACFM or A0A1G4MI58_LACFM | -
r_1278: zymosterol transport | zymosterol [extracellular] → zymosterol [cell envelope] | several | - | A0A1G4ML85_LACFM or A0A1G4MBT1_LACFM or A0A1G4MHX2_LACFM or A0A1G4MI58_LACFM | -
r_0678: L-aminoadipate-semialdehyde dehydrogenase (NADPH) | ATP + H+ + L-2-aminoadipate + NADPH → AMP + diphosphate + L-allysine + NADP(+) | cytoplasm | 1.2.1.31, 1.2.1.95, 2.7.8.7 | A0A1G4MBS0_LACFM | -
r_5196: MNXR115392 | H2O + inulin → 2 D-fructose | extracellular | 3.2.1.7 | A0A1G4M8N0_LACFM | -
r_5209: nitrite transport via diffusion (extracellular to periplasm) | Nitrite [extracellular] → Nitrite [cytoplasm] | several | - | - | -
r_1110_REV: ADP/ATP transporter (reversible) | ADP [mitochondrion] + ATP [cytoplasm] → ADP [cytoplasm] + ATP [mitochondrion] | several | - | A0A1G4MIG1_LACFM | -
r_1115_REV: ammonia transport (reversible) | ammonium [cytoplasm] → ammonium [extracellular] | several | - | A0A1G4MEJ6_LACFM or A0A1G4MEY2_LACFM or A0A1G4MJG1_LACFM | -
r_1244_REV: phosphate transport (reversible) | H+ [cytoplasm] + phosphate [cytoplasm] → H+ [extracellular] + phosphate [extracellular] | several | - | A0A1G4MHQ8_LACFM or A0A1G4MGW9_LACFM or A0A1G4M907_LACFM or A0A1G4MH48_LACFM | -
r_1258_REV: sodium proton antiporter (reversible) | H+ [cytoplasm] + sodium [extracellular] → H+ [extracellular] + sodium [cytoplasm] | several | - | A0A1G4MG96_LACFM or A0A1G4MK12_LACFM | -
r_1277_REV: water diffusion (reversible) | H2O [cytoplasm] → H2O [extracellular] | several | - | A0A1G4MI24_LACFM | -
r_1644_REV: ADP transport (reversible) | ADP [nucleus] → ADP [cytoplasm] | several | - | - | -
r_1645_REV: ADP transport (reversible) | ADP [endoplasmic reticulum] → ADP [cytoplasm] | several | - | - | -
r_1656_REV: AMP transport (reversible) | AMP [cytoplasm] → AMP [nucleus] | several | - | - | -
r_1660_REV: ATP diffusion (reversible) | ATP [nucleus] → ATP [cytoplasm] | several | - | - | -
r_1661_REV: ATP transport (reversible) | ATP [endoplasmic reticulum] → ATP [cytoplasm] | several | - | - | -
r_1691_REV: CO2 transport (reversible) | CO2 [endoplasmic reticulum] → CO2 [cytoplasm] | several | - | - | -
r_1694_REV: CO2 transport (reversible) | CO2 [cytoplasm] → CO2 [nucleus] | several | - | - | -
r_1695_REV: CO2 transport (reversible) | CO2 [peroxisome] → CO2 [cytoplasm] | several | - | - | -
r_1696_REV: CO2 transport (reversible) | CO2 [mitochondrion] → CO2 [cytoplasm] | several | - | - | -
r_1697_REV: CO2 transport (reversible) | CO2 [extracellular] → CO2 [cytoplasm] | several | - | - | -
r_1698_REV: coenzyme A transport (reversible) | CoA [endoplasmic reticulum] → CoA [cytoplasm] | several | - | - | -
r_1699_REV: coenzyme A transport (reversible) | CoA [nucleus] → CoA [cytoplasm] | several | - | - | -
r_1700_REV: coenzyme A transport (reversible) | CoA [cytoplasm] → CoA [peroxisome] | several | - | - | -
r_1747_REV: diphosphate transport (reversible) | diphosphate [peroxisome] → diphosphate [cytoplasm] | several | - | - | -
r_1801_REV: GDP transport (reversible) | GDP [cytoplasm] → GDP [Golgi] | several | - | - | -
r_1802_REV: GDP transport (reversible) | GDP [nucleus] → GDP [cytoplasm] | several | - | - | -
r_1825_REV: H+ diffusion (reversible) | H+ [endoplasmic reticulum] → H+ [cytoplasm] | several | - | - | -
r_1826_REV: H+ diffusion (reversible) | H+ [Golgi] → H+ [cytoplasm] | several | - | - | -
r_1827_REV: H+ diffusion (reversible) | H+ [lipid particle] → H+ [cytoplasm] | several | - | - | -
r_1829_REV: H+ diffusion (reversible) | H+ [nucleus] → H+ [cytoplasm] | several | - | - | -
r_1830_REV: H+ diffusion (reversible) | H+ [peroxisome] → H+ [cytoplasm] | several | - | - | -
r_1831_REV: H+ diffusion (reversible) | H+ [vacuole] → H+ [cytoplasm] | several | - | - | -
r_1839_REV: hydrogen peroxide transport (reversible) | hydrogen peroxide [nucleus] → hydrogen peroxide [cytoplasm] | several | - | - | -
r_1964_REV: NADPH transport (reversible) | NADPH [endoplasmic reticulum] → NADPH [cytoplasm] | several | - | - | -
r_1965_REV: NH3 transport (reversible) | ammonium [mitochondrion] → ammonium [cytoplasm] | several | - | - | -
r_1977_REV: O2 transport (reversible) | oxygen [endoplasmic reticulum] → oxygen [cytoplasm] | several | - | - | -
r_1978_REV: O2 transport (reversible) | oxygen [mitochondrion] → oxygen [cytoplasm] | several | - | - | -
r_1979_REV: O2 transport (reversible) | oxygen [cytoplasm] → oxygen [extracellular] | several | - | - | -
r_1980_REV: O2 transport (reversible) | oxygen [peroxisome] → oxygen [cytoplasm] | several | - | - | -
r_2008_REV: phosphate transport (reversible) | phosphate [vacuole] → phosphate [cytoplasm] | several | - | A0A1G4M907_LACFM or A0A1G4MH48_LACFM | -
r_2032_REV: pyrophosphate transport (reversible) | diphosphate [mitochondrion] → diphosphate [cytoplasm] | several | - | - | -
r_2094_REV: water diffusion (reversible) | H2O [endoplasmic reticulum] → H2O [cytoplasm] | several | - | A0A1G4MI24_LACFM | -
r_2095_REV: water diffusion (reversible) | H2O [Golgi] → H2O [cytoplasm] | several | - | - | -
r_2096_REV: water diffusion (reversible) | H2O [mitochondrion] → H2O [cytoplasm] | several | - | - | -
r_2097_REV: water diffusion (reversible) | H2O [nucleus] → H2O [cytoplasm] | several | - | - | -
r_2098_REV: water diffusion (reversible) | H2O [peroxisome] → H2O [cytoplasm] | several | - | - | -
r_2099_REV: water diffusion (reversible) | H2O [vacuole] → H2O [cytoplasm] | several | - | - | -
r_2125_REV: coenzyme A: cytoplasm to LP (reversible) | CoA [lipid particle] → CoA [cytoplasm] | several | - | - | -
r_3525_REV: H+ transport, cytoplasm-ER membrane (reversible) | H+ [endoplasmic reticulum membrane] → H+ [cytoplasm] | several | - | - | -
r_3526_REV: H2O transport, cytoplasm-ER membrane (reversible) | H2O [endoplasmic reticulum membrane] → H2O [cytoplasm] | several | - | A0A1G4MI24_LACFM | -
r_3527_REV: CO2 transport, cytoplasm-ER membrane (reversible) | CO2 [endoplasmic reticulum membrane] → CO2 [cytoplasm] | several | - | - | -
r_3528_REV: coenzyme A transport, cytoplasm-ER membrane (reversible) | CoA [endoplasmic reticulum membrane] → CoA [cytoplasm] | several | - | - | -
r_3529_REV: NADPH transport, cytoplasm-ER membrane (reversible) | NADPH [endoplasmic reticulum membrane] → NADPH [cytoplasm] | several | - | - | -
r_3531_REV: O2 transport, cytoplasm-ER membrane (reversible) | oxygen [endoplasmic reticulum membrane] → oxygen [cytoplasm] | several | - | - | -
r_3532_REV: NADH transport, cytoplasm-ER membrane (reversible) | NADH [endoplasmic reticulum membrane] → NADH [cytoplasm] | several | - | - | -
r_3533_REV: NAD transport, cytoplasm-ER membrane (reversible) | NAD [endoplasmic reticulum membrane] → NAD [cytoplasm] | several | - | - | -
r_3536_REV: diphosphate transport, cytoplasm-ER membrane (reversible) | diphosphate [endoplasmic reticulum membrane] → diphosphate [cytoplasm] | several | - | - | -
r_3537_REV: phosphate transport, cytoplasm-ER membrane (reversible) | phosphate [endoplasmic reticulum membrane] → phosphate [cytoplasm] | several | - | - | -
r_3540_REV: CMP transport, cytoplasm-ER membrane (reversible) | CMP [endoplasmic reticulum membrane] → CMP [cytoplasm] | several | - | - | -
r_3543_REV: ATP transport, cytoplasm-ER membrane (reversible) | ATP [endoplasmic reticulum membrane] → ATP [cytoplasm] | several | - | - | -
r_3544_REV: AMP transport, cytoplasm-ER membrane (reversible) | AMP [endoplasmic reticulum membrane] → AMP [cytoplasm] | several | - | - | -
r_3583_REV: NADPH transport, cytoplasm-lipid particle (reversible) | NADPH [lipid particle] → NADPH [cytoplasm] | several | - | - | -
r_3585_REV: ATP transport, cytoplasm-lipid particle (reversible) | ATP [lipid particle] → ATP [cytoplasm] | several | - | - | -
r_3586_REV: AMP transport, cytoplasm-lipid particle (reversible) | AMP [lipid particle] → AMP [cytoplasm] | several | - | - | -
r_3587_REV: diphosphate transport, cytoplasm-lipid particle (reversible) | diphosphate [lipid particle] → diphosphate [cytoplasm] | several | - | - | -
r_3596_REV: H2O transport, cytoplasm-lipid particle (reversible) | H2O [lipid particle] → H2O [cytoplasm] | several | - | - | -
r_3601_REV: ATP transport, cytoplasm-cell envelope (reversible) | ATP [cell envelope] → ATP [cytoplasm] | several | - | - | -
r_3602_REV: ADP transport, cytoplasm-cell envelope (reversible) | ADP [cell envelope] → ADP [cytoplasm] | several | - | - | -
r_3603_REV: H+ transport, cytoplasm-cell envelope (reversible) | H+ [cell envelope] → H+ [cytoplasm] | several | - | - | -
r_3604_REV: H2O transport, cytoplasm-cell envelope (reversible) | H2O [cell envelope] → H2O [cytoplasm] | several | - | A0A1G4MI24_LACFM | -
r_3605_REV: phosphate transport, cytoplasm-cell envelope (reversible) | phosphate [cell envelope] → phosphate [cytoplasm] | several | - | A0A1G4MHQ8_LACFM or A0A1G4M907_LACFM or A0A1G4MH48_LACFM | -
r_3648_REV: H2O transport, cytoplasm-vacuolar membrane (reversible) | H2O [vacuolar membrane] → H2O [cytoplasm] | several | - | - | -
r_3649_REV: phosphate transport, cytoplasm-vacuolar membrane (reversible) | phosphate [vacuolar membrane] → phosphate [cytoplasm] | several | - | A0A1G4M907_LACFM or A0A1G4MH48_LACFM | -
r_3650_REV: H+ transport, cytoplasm-vacuolar membrane (reversible) | H+ [vacuolar membrane] → H+ [cytoplasm] | several | - | - | -
r_3651_REV: ATP transport, cytoplasm-vacuolar membrane (reversible) | ATP [vacuolar membrane] → ATP [cytoplasm] | several | - | - | -
r_3652_REV: ADP transport, cytoplasm-vacuolar membrane (reversible) | ADP [vacuolar membrane] → ADP [cytoplasm] | several | - | - | -
r_3653_REV: carbon dioxide transport, cytoplasm-vacuolar membrane (reversible) | CO2 [vacuolar membrane] → CO2 [cytoplasm] | several | - | - | -
r_3662_REV: H2O transport, cytoplasm-Golgi membrane (reversible) | H2O [Golgi membrane] → H2O [cytoplasm] | several | - | - | -
r_3663_REV: phosphate transport, cytoplasm-Golgi membrane (reversible) | phosphate [Golgi membrane] → phosphate [cytoplasm] | several | - | - | -
r_3664_REV: H+ transport, cytoplasm-Golgi membrane (reversible) | H+ [Golgi membrane] → H+ [cytoplasm] | several | - | - | -
r_3665_REV: carbon dioxide transport, cytoplasm-Golgi membrane (reversible) | CO2 [Golgi membrane] → CO2 [cytoplasm] | several | - | - | -
r_3666_REV: ATP transport, cytoplasm-Golgi membrane (reversible) | ATP [Golgi membrane] → ATP [cytoplasm] | several | - | - | -
r_3667_REV: ADP transport, cytoplasm-Golgi membrane (reversible) | ADP [Golgi membrane] → ADP [cytoplasm] | several | - | - | -
r_3668_REV: H2O transport, cytoplasm-mitochondrial membrane (reversible) | H2O [mitochondrial membrane] → H2O [cytoplasm] | several | - | - | -
r_3669_REV: carbon dioxide transport, cytoplasm-mitochondrial membrane (reversible) | CO2 [mitochondrial membrane] → CO2 [cytoplasm] | several | - | - | -
r_3680_REV: coenzyme A transport, mitochondrial membrane-cytoplasm (reversible) | CoA [cytoplasm] → CoA [mitochondrial membrane] | several | - | A0A1G4MKR1_LACFM | -
r_3957_REV: H+ transport, mitochondrion-mitochondrial membrane (reversible) | H+ [mitochondrial membrane] → H+ [mitochondrion] | several | - | - | -
r_3959_REV: CMP transport, mitochondrion-mitochondrial membrane (reversible) | CMP [mitochondrial membrane] → CMP [mitochondrion] | several | - | A0A1G4MIA7_LACFM | -
r_3961_REV: phosphate transport, mitochondrion-mitochondrial membrane (reversible) | phosphate [mitochondrial membrane] → phosphate [mitochondrion] | several | - | A0A1G4M7Y1_LACFM or A0A1G4M749_LACFM | -
r_3962_REV: diphosphate transport, mitochondrion-mitochondrial membrane (reversible) | diphosphate [mitochondrial membrane] → diphosphate [mitochondrion] | several | - | - | -
r_4460_REV: Pyrophosphate transport in via proton symport (reversible) | diphosphate [cytoplasm] + 2 H+ [cytoplasm] → 2 H+ [extracellular] + diphosphate [extracellular] | several | - | - | -
r_4463_REV: AMP transport in/out via proton symport (reversible) | AMP [cytoplasm] + H+ [cytoplasm] → H+ [extracellular] + AMP [extracellular] | several | - | - | -
r_4466_REV: CMP transport in/out via proton symport (reversible) | CMP [cytoplasm] + H+ [cytoplasm] → H+ [extracellular] + CMP [extracellular] | several | - | - | -
r_4607_REV: phosphate transport (reversible) | phosphate [Golgi] → phosphate [cytoplasm] | several | - | - | -
r_4609_REV: UDP transport (reversible) | UDP [Golgi] → UDP [cytoplasm] | several | - | - | -
r_4610_REV: UDP transport (reversible) | UDP [nucleus] → UDP [cytoplasm] | several | - | - | -
r_4619_REV: ATP transport (reversible) | ADP [cytoplasm] + ATP [vacuole] → ATP [cytoplasm] + ADP [vacuole] | several | 2.7.4.6 | - | -
r_4624_REV: ATP transport (reversible) | ADP [cytoplasm] + ATP [endoplasmic reticulum membrane] → ATP [cytoplasm] + ADP [endoplasmic reticulum membrane] | several | 2.7.4.6 | - | -
arm_r_0530: heme O monooxygenase (arm) | heme o + NADH + oxygen → pmet_r_0530 | mitochondrion | - | A0A1G4MKB5_LACFM or (A0A1G4MEN5_LACFM and A0A1G4M926_LACFM) | -
r_0530No1: heme O monooxygenase (No1) | pmet_r_0530 [mitochondrion] + 1.3643e-05 prot_A0A1G4MKB5 [cytoplasm] → H2O [mitochondrion] + heme a [mitochondrion] + NAD [mitochondrion] | several | - | A0A1G4MKB5_LACFM | -
r_4040: heme a transport | heme a [mitochondrion] → heme a [cytoplasm] | several | - | - | -
r_4040_REV: heme a transport (reversible) | heme a [cytoplasm] → heme a [mitochondrion] | several | - | - | -
r_0530No2: heme O monooxygenase (No2) | 1.3643e-05 prot_A0A1G4M926 [cytoplasm] + 1.3643e-05 prot_A0A1G4MEN5 [cytoplasm] + pmet_r_0530 [mitochondrion] → H2O [mitochondrion] + heme a [mitochondrion] + NAD [mitochondrion] | several | - | A0A1G4MEN5_LACFM and A0A1G4M926_LACFM | -
arm_r_4333_REV: Polyphosphate phosphohydrolase (reversible) (arm) | H+ + 2 phosphate → pmet_r_4333_REV | cytoplasm | - | A0A1G4M685_LACFM or A0A1G4MFT3_LACFM | -
r_4333_REVNo1: Polyphosphate phosphohydrolase (reversible) (No1) | 1.8057e-09 prot_A0A1G4M685 + pmet_r_4333_REV → H2O + polyphosphate | cytoplasm | - | A0A1G4M685_LACFM | -
arm_r_4333: Polyphosphate phosphohydrolase (arm) | H2O + polyphosphate → pmet_r_4333 | cytoplasm | - | A0A1G4M685_LACFM or A0A1G4MFT3_LACFM | -
r_4333No1: Polyphosphate phosphohydrolase (No1) | pmet_r_4333 + 1.8057e-09 prot_A0A1G4M685 → H+ + 2 phosphate | cytoplasm | - | A0A1G4M685_LACFM | -
r_4333No2: Polyphosphate phosphohydrolase (No2) | pmet_r_4333 + 1.8057e-09 prot_A0A1G4MFT3 → H+ + 2 phosphate | cytoplasm | - | A0A1G4MFT3_LACFM | -
r_4333_REVNo2: Polyphosphate phosphohydrolase (reversible) (No2) | 1.8057e-09 prot_A0A1G4MFT3 + pmet_r_4333_REV → H2O + polyphosphate | cytoplasm | - | A0A1G4MFT3_LACFM | -
draw_prot_A0A1G4M685 | 43.3255 prot_pool → prot_A0A1G4M685 | cytoplasm | - | A0A1G4M685_LACFM | -
r_4403No1: Triphosphate phosphohydrolase (No1) | 1.8057e-09 prot_A0A1G4M685 + pmet_r_4403 → diphosphate + phosphate | cytoplasm | - | A0A1G4M685_LACFM | -
draw_prot_A0A1G4M691 | 43.9749 prot_pool → prot_A0A1G4M691 | cytoplasm | - | A0A1G4M691_LACFM | -
draw_prot_A0A1G4M6A2 | 6.5515 prot_pool → prot_A0A1G4M6A2 | cytoplasm | - | A0A1G4M6A2_LACFM | -
draw_prot_A0A1G4M6A5 | 114.604 prot_pool → prot_A0A1G4M6A5 | cytoplasm | - | A0A1G4M6A5_LACFM | -
draw_prot_A0A1G4M6B6 | 63.2778 prot_pool → prot_A0A1G4M6B6 | cytoplasm | - | A0A1G4M6B6_LACFM | -
draw_prot_A0A1G4M6D8 | 172.907 prot_pool → prot_A0A1G4M6D8 | cytoplasm | - | A0A1G4M6D8_LACFM | -
draw_prot_A0A1G4M6D9 | 56.4532 prot_pool → prot_A0A1G4M6D9 | cytoplasm | - | A0A1G4M6D9_LACFM | -
draw_prot_A0A1G4M6F6 | 46.7613 prot_pool → prot_A0A1G4M6F6 | cytoplasm | - | A0A1G4M6F6_LACFM | -
r_4283No1: ATP:D-fructose 6-phosphotransferase (No1) | ATP + D-fructose + 4.9781e-06 prot_A0A1G4M6F6 → ADP + H+ + beta-D-Fructose 6-phosphate | cytoplasm | - | A0A1G4M6F6_LACFM | -
r_4282: ATP:D-fructose-6-phosphate 2-phosphotransferase | ATP + beta-D-Fructose 6-phosphate → ADP + beta-D-fructose 2,6-bisphosphate + H+ | cytoplasm | 2.7.1.105, 3.1.3.46 | A0A1G4M8B1_LACFM | -
r_4284No1: ATP:beta-D-glucose 6-phosphotransferase (No1) | ATP + beta-D-Glucose + 4.9781e-06 prot_A0A1G4M6F6 → ADP + H+ + beta-D-Glucose 6-phosphate | cytoplasm | - | A0A1G4M6F6_LACFM | -
r_4288_REVNo1: alpha-D-Glucose 6-phosphate ketol-isomerase (reversible) (No1) | beta-D-Glucose 6-phosphate + 6.2282e-07 prot_A0A1G4ML14 → alpha-D-Glucose 6-phosphate | cytoplasm | - | A0A1G4ML14_LACFM | -
r_4288No1: alpha-D-Glucose 6-phosphate ketol-isomerase (No1) | alpha-D-Glucose 6-phosphate + 1.4245e-07 prot_A0A1G4ML14 → beta-D-Glucose 6-phosphate | cytoplasm | - | A0A1G4ML14_LACFM | -
r_4285No1: ATP:alpha-D-glucose 6-phosphotransferase (No1) | ATP + alpha-D-Glucose + 4.9781e-06 prot_A0A1G4M6F6 → ADP + H+ + alpha-D-Glucose 6-phosphate | cytoplasm | - | A0A1G4M6F6_LACFM | -
r_4286No1: ATP:D-glucosamine 6-phosphotransferase (No1) | ATP + D-Glucosamine + 4.9781e-06 prot_A0A1G4M6F6 → ADP + alpha-D-glucosamine 6-phosphate + H+ | cytoplasm | - | A0A1G4M6F6_LACFM | -
r_0465: glucosamine-6-phosphate deaminase | alpha-D-glucosamine 6-phosphate + H2O → ammonium + D-fructose 6-phosphate | cytoplasm | - | - | -
r_4394_REV: D-tagatose 6-phosphate 4-epimerase (reversible) | D-fructose 6-phosphate → D-tagatofuranose 6-phosphate | cytoplasm | - | - | -
r_4394: D-tagatose 6-phosphate 4-epimerase | D-tagatofuranose 6-phosphate → D-fructose 6-phosphate | cytoplasm | - | - | -
r_1713_REV: D-glucosamine 6-phosphate uniport (reversible) | alpha-D-glucosamine 6-phosphate [cytoplasm] → alpha-D-glucosamine 6-phosphate [extracellular] | several | - | - | -
r_1713: D-glucosamine 6-phosphate uniport | alpha-D-glucosamine 6-phosphate [extracellular] → alpha-D-glucosamine 6-phosphate [cytoplasm] | several | - | - | -
r_4287No1: ATP:D-fructose 6-phosphotransferase (No1) | ATP + beta-D-Fructose + 4.9781e-06 prot_A0A1G4M6F6 → ADP + H+ + beta-D-Fructose 6-phosphate | cytoplasm | - | A0A1G4M6F6_LACFM | -
draw_prot_A0A1G4M6J0 | 34.5031 prot_pool → prot_A0A1G4M6J0 | cytoplasm | - | A0A1G4M6J0_LACFM | -
draw_prot_A0A1G4M6K1 | 20.1122 prot_pool → prot_A0A1G4M6K1 | cytoplasm | - | A0A1G4M6K1_LACFM | -
draw_prot_A0A1G4M6M0 | 32.325 prot_pool → prot_A0A1G4M6M0 | cytoplasm | - | A0A1G4M6M0_LACFM | -
draw_prot_A0A1G4M6M8 | 17.2753 prot_pool → prot_A0A1G4M6M8 | cytoplasm | - | A0A1G4M6M8_LACFM | -
draw_prot_A0A1G4M6N1 | 62.4562 prot_pool → prot_A0A1G4M6N1 | cytoplasm | - | A0A1G4M6N1_LACFM | -
draw_prot_A0A1G4M6Q3 | 32.7748 prot_pool → prot_A0A1G4M6Q3 | cytoplasm | - | A0A1G4M6Q3_LACFM | -
draw_prot_A0A1G4M6R9 | 32.7521 prot_pool → prot_A0A1G4M6R9 | cytoplasm | - | A0A1G4M6R9_LACFM | -
r_4197No2: NADH-cytochrome b5 reductase 1 (EC 1.6.2.2) (Microsomal cytochrome b reductase) (P35) (No2) | pmet_r_4197 [mitochondrion] + 2.5253e-07 prot_A0A1G4M6R9 [cytoplasm] → H+ [mitochondrion] + NAD [mitochondrion] + 2 Ferrocytochrome b5 [mitochondrion] | several | - | A0A1G4M6R9_LACFM | -
arm_r_4197_REV: NADH-cytochrome b5 reductase 1 (EC 1.6.2.2) (Microsomal cytochrome b reductase) (P35) (reversible) (arm) | H+ + NAD + 2 Ferrocytochrome b5 → pmet_r_4197_REV | mitochondrion | - | A0A1G4M7V0_LACFM or A0A1G4M6R9_LACFM or A0A1G4MHK1_LACFM | -
r_4197_REVNo1: NADH-cytochrome b5 reductase 1 (EC 1.6.2.2) (Microsomal cytochrome b reductase) (P35) (reversible) (No1) | 1.3889e-06 prot_A0A1G4M7V0 [cytoplasm] + pmet_r_4197_REV [mitochondrion] → NADH [mitochondrion] + 2 Ferricytochrome b5 [mitochondrion] | several | - | A0A1G4M7V0_LACFM | -
arm_r_4197: NADH-cytochrome b5 reductase 1 (EC 1.6.2.2) (Microsomal cytochrome b reductase) (P35) (arm) | NADH + 2 Ferricytochrome b5 → pmet_r_4197 | mitochondrion | - | A0A1G4M7V0_LACFM or A0A1G4M6R9_LACFM or A0A1G4MHK1_LACFM | -
r_4197No1: NADH-cytochrome b5 reductase 1 (EC 1.6.2.2) (Microsomal cytochrome b reductase) (P35) (No1) | 2.5253e-07 prot_A0A1G4M7V0 [cytoplasm] + pmet_r_4197 [mitochondrion] → H+ [mitochondrion] + NAD [mitochondrion] + 2 Ferrocytochrome b5 [mitochondrion] | several | - | A0A1G4M7V0_LACFM | -
r_4197No3: NADH-cytochrome b5 reductase 1 (EC 1.6.2.2) (Microsomal cytochrome b reductase) (P35) (No3) | 2.5253e-07 prot_A0A1G4MHK1 [cytoplasm] + pmet_r_4197 [mitochondrion] → H+ [mitochondrion] + NAD [mitochondrion] + 2 Ferrocytochrome b5 [mitochondrion] | several | - | A0A1G4MHK1_LACFM | -
r_4197_REVNo2: NADH-cytochrome b5 reductase 1 (EC 1.6.2.2) (Microsomal cytochrome b reductase) (P35) (reversible) (No2) | 1.3889e-06 prot_A0A1G4M6R9 [cytoplasm] + pmet_r_4197_REV [mitochondrion] → NADH [mitochondrion] + 2 Ferricytochrome b5 [mitochondrion] | several | - | A0A1G4M6R9_LACFM | -
r_4197_REVNo3: NADH-cytochrome b5 reductase 1 (EC 1.6.2.2) (Microsomal cytochrome b reductase) (P35) (reversible) (No3) | 1.3889e-06 prot_A0A1G4MHK1 [cytoplasm] + pmet_r_4197_REV [mitochondrion] → NADH [mitochondrion] + 2 Ferricytochrome b5 [mitochondrion] | several | - | A0A1G4MHK1_LACFM | -
draw_prot_A0A1G4M6U4 | 27.456 prot_pool → prot_A0A1G4M6U4 | cytoplasm | - | A0A1G4M6U4_LACFM | -
draw_prot_A0A1G4M6U7 | 83.5777 prot_pool → prot_A0A1G4M6U7 | cytoplasm | - | A0A1G4M6U7_LACFM | -
draw_prot_A0A1G4M6V9 | 76.5723 prot_pool → prot_A0A1G4M6V9 | cytoplasm | - | A0A1G4M6V9_LACFM | -
draw_prot_A0A1G4M6X1 | 69.3616 prot_pool → prot_A0A1G4M6X1 | cytoplasm | - | A0A1G4M6X1_LACFM | -
draw_prot_A0A1G4M6Y3 | 45.0093 prot_pool → prot_A0A1G4M6Y3 | cytoplasm | - | A0A1G4M6Y3_LACFM | -
draw_prot_A0A1G4M6Y8 | 34.2837 prot_pool → prot_A0A1G4M6Y8 | cytoplasm | - | A0A1G4M6Y8_LACFM | -
draw_prot_A0A1G4M6Z8 | 56.6802 prot_pool → prot_A0A1G4M6Z8 | cytoplasm | - | A0A1G4M6Z8_LACFM | -
draw_prot_A0A1G4M704 | 35.7124 prot_pool → prot_A0A1G4M704 | cytoplasm | - | A0A1G4M704_LACFM | -
r_0773No1: NADH:ubiquinone oxidoreductase (No1) | H+ [mitochondrion] + NADH [mitochondrion] + ubiquinone-6 [mitochondrion] + 1.4854e-05 prot_A0A1G4M704 [cytoplasm] → NAD [mitochondrion] + ubiquinol-6 [mitochondrion] | several | - | A0A1G4M704_LACFM | -
draw_prot_A0A1G4M705 | 45.47 prot_pool → prot_A0A1G4M705 | cytoplasm | - | A0A1G4M705_LACFM | -
draw_prot_A0A1G4M707 | 80.3295 prot_pool → prot_A0A1G4M707 | cytoplasm | - | A0A1G4M707_LACFM | -
draw_prot_A0A1G4M709 | 46.0972 prot_pool → prot_A0A1G4M709 | cytoplasm | - | A0A1G4M709_LACFM | -
draw_prot_A0A1G4M719 | 28.1608 prot_pool → prot_A0A1G4M719 | cytoplasm | - | A0A1G4M719_LACFM | -
r_0086No1: 5-methylthio-5-deoxy-D-ribulose 1-phosphate dehydratase (No1) | S-methyl-5-thio-D-ribulose 1-phosphate + 1.6835e-05 prot_A0A1G4M719 → 5-(methylsulfanyl)-2,3-dioxopentyl phosphate + H2O | cytoplasm | - | A0A1G4M719_LACFM | -